Protein pupylation in Planotetraspora kaengkrachanensis

Class: Protein modification. Proteins placed by automatic annotation (unreviewed entries).

Other members. Genes: pafA (Pka01_74450, A0A8J3Q0I1)
